Sphingolipid metabolism in Brachionus plicatilis

Class: Lipid metabolism. Proteins placed by automatic annotation (unreviewed entries).

Member. Genes: BpHYR1_029085 (A0A3M7Q4J5)
  N-(9Z-octadecenoyl)-sphing-4-enine + UDP-alpha-D-xylose = beta-D-xylosyl-(1<->1')-N-(9Z-octadecenoyl)-sphing-4-enine + UDP + H(+) [RHEA:70247]
  UDP-alpha-D-xylose + an N-acylsphing-4-enine = a beta-D-xylosyl-(1<->1')-N-acylsphing-4-enine + UDP + H(+) [RHEA:70243]
Other members. Genes: BpHYR1_046799 (A0A3M7P2S4), BpHYR1_004764 (A0A3M7SZY7)
